A KEGG organism pathway
Organism: Streptomyces seoulensis (Prokaryotes > Bacteria > Actinomycetota > Streptomyces)
Genes are placed on KEGG's reference pathway by orthology. The organism may not use every step.

Reaction sequence 1:
1. Pimeloyl-[acyl-carrier protein] => 8-Amino-7-oxononanoate. Pimeloyl-[acyl-carrier protein] + L-Alanine <=> 8-Amino-7-oxononanoate + Acyl-carrier protein + CO2 (R10124, EC 2.3.1.47). Catalysed by 8-amino-7-oxononanoate synthase: D0Z67_03295.
2. New starting compound: Pimeloyl-CoA => 8-Amino-7-oxononanoate. Pimeloyl-CoA + L-Alanine <=> 8-Amino-7-oxononanoate + CoA + CO2 (R03210, EC 2.3.1.47). Catalysed by 8-amino-7-oxononanoate synthase: D0Z67_03295.
3. 8-Amino-7-oxononanoate => 7,8-Diaminononanoate. S-Adenosyl-L-methionine + 8-Amino-7-oxononanoate <=> S-Adenosyl-4-methylthio-2-oxobutanoate + 7,8-Diaminononanoate (R03231, EC 2.6.1.62). Catalysed by adenosylmethionine---8-amino-7-oxononanoate aminotransferase: D0Z67_03305.
4. 7,8-Diaminononanoate => Dethiobiotin. ATP + 7,8-Diaminononanoate + CO2 <=> ADP + Orthophosphate + Dethiobiotin (R03182, EC 6.3.3.3). Catalysed by dethiobiotin synthetase: bioD (D0Z67_03310).
5. Dethiobiotin => Biotin. Dethiobiotin + Sulfur donor + 2 S-Adenosyl-L-methionine + 2 e- + 2 H+ <=> Biotin + 2 L-Methionine + 2 5'-Deoxyadenosine (R01078, EC 2.8.1.6). Catalysed by biotin synthase: bioB (D0Z67_03300).

Further reactions:
  Malonyl-[acp] methyl ester => 3-Ketoglutaryl-[acp] methyl ester. Malonyl-[acp] methyl ester + Malonyl-[acyl-carrier protein] <=> 3-Ketoglutaryl-[acp] methyl ester + CO2 + Acyl-carrier protein (R10115, EC 2.3.1.179). Catalysed by 3-oxoacyl-[acyl-carrier-protein] synthase II: fabF (D0Z67_08560), D0Z67_12210, D0Z67_12245, D0Z67_12250.
  3-Ketoglutaryl-[acp] methyl ester => 3-Hydroxyglutaryl-[acp] methyl ester. 3-Ketoglutaryl-[acp] methyl ester + NADPH + H+ <=> 3-Hydroxyglutaryl-[acp] methyl ester + NADP+ (R10116, EC 1.1.1.100). Catalysed by 3-oxoacyl-[acyl-carrier protein] reductase: D0Z67_23810, D0Z67_03600, fabG (D0Z67_05990), D0Z67_06095, D0Z67_12230.
  Glutaryl-[acp] methyl ester => 3-Ketopimeloyl-[acp] methyl ester. Glutaryl-[acp] methyl ester + Malonyl-[acyl-carrier protein] <=> 3-Ketopimeloyl-[acp] methyl ester + CO2 + Acyl-carrier protein (R10119, EC 2.3.1.179). Catalysed by 3-oxoacyl-[acyl-carrier-protein] synthase II: fabF, D0Z67_12210, D0Z67_12245, D0Z67_12250.
  3-Ketopimeloyl-[acp] methyl ester => 3-Hydroxypimeloyl-[acp] methyl ester. 3-Ketopimeloyl-[acp] methyl ester + NADPH + H+ <=> 3-Hydroxypimeloyl-[acp] methyl ester + NADP+ (R10120, EC 1.1.1.100). Catalysed by 3-oxoacyl-[acyl-carrier protein] reductase: D0Z67_23810, D0Z67_03600, fabG, D0Z67_06095, D0Z67_12230.
  8-Amino-7-(carboxyamino)nonanoate => Dethiobiotin. 8-Amino-7-(carboxyamino)nonanoate + ATP <=> Dethiobiotin + ADP + Orthophosphate (R12934, EC 6.3.3.3). Catalysed by dethiobiotin synthetase: bioD.
  Biotin => Biotinyl-5'-AMP. ATP + Biotin <=> Diphosphate + Biotinyl-5'-AMP (R01074, EC 6.3.4.15). Catalysed by BirA family transcriptional regulator, biotin operon repressor / biotin---[acetyl-CoA-carboxylase] ligase: D0Z67_18335.
  Biotinyl-5'-AMP => Holo-[carboxylase]. Biotinyl-5'-AMP + Apo-[carboxylase] <=> AMP + Holo-[carboxylase] (R05145, EC 6.3.4.15). Catalysed by BirA family transcriptional regulator, biotin operon repressor / biotin---[acetyl-CoA-carboxylase] ligase: D0Z67_18335.

This pathway is Biotin metabolism - Streptomyces seoulensis.
KEGG pathway sseo00780
Class: Metabolism > Metabolism of cofactors and vitamins

Biotin (vitamin H or vitamin B7) is the essential cofactor of biotin-dependent carboxylases, such as pyruvate carboxylase and acetyl-CoA carboxylase. Mammals cannot synthesize biotin, while in bacteria, fungi, and plants it is synthesized from pimelate thioester through different pathways. In E. coli and many organisms, pimelate thioester is derived from malonyl-ACP. The pathway starts with the methylation to malonyl-ACP methyl ester, followed by the fatty acid chain elongation cycle to form pimeloyl-ACP methyl ester, which is then demethylated to form pimeloyl-ACP. Pimeloyl-ACP is converted to biotin through the final four steps in the biotin bicyclic ring assembly, which are conserved among biotin-producing organisms. In B. subtilis, biotin is derived from pimeloyl-ACP formed by oxidative cleavage of long-chain acyl-ACPs. Some bacteria synthesize biotin from pimeloyl-CoA derived from pimelate. Biotin is covalently attached to biotin-dependent carboxylase by biotin protein ligase, also known as holocarboxylase synthase in mammals, to form an active holocarboxylase. After degradation of the biotinylated carboxylase into biocytin, it is further degraded by biotinidase to release free biotin, which is recycled in holocarboxylase synthesis. Biotin is catabolized by beta-oxidation of the valeric acid side chain or oxidation of sulfur in the heterocyclic ring.

Modules complete in this genome:
  Biotin biosynthesis, pimeloyl-ACP/CoA => biotin (M00123)
